One subsystem of AGORA2 Pediococcus pentosaceus IE 3, a genome-scale metabolic model of Pediococcus pentosaceus IE 3, version 2.01: 3 reactions and 5 genes.
Reactions are grouped by the subsystem they have in other AGORA2 strains.

1. Trimetaphosphate hydrolase
   H2O + Trimetaphosphate <-> H+ + triphosphate(5-)  (cytoplasm)
   Genes: WP_002833247.1

2. triphosphoribosyl-dephospho-CoA synthase
   ATP + Dephospho-CoA + H+ <-> Adenine + 2-(5-triphosphoribosyl)-3-dephospho-CoA  (cytoplasm)
   Genes: PCPN_RS01755 or PCPN_RS04755 or WP_002833678.1

3. Peptide-methionine thioredoxin-disulfide S-oxidoreductase
   H2O + Peptide-L-methionine + Oxidized thioredoxin <-> Peptide-L-methionine (R)-S-oxide + Reduced thioredoxin  (cytoplasm)
   Genes: PCPN_RS01840

Subsystem: Others